Organism: Solanum tuberosum
Source: MapMan bin assignment (Mercator4 v7, UniTato)

Genes assigned to this bin (2):
- Soltu.DM.02G003240
- Soltu.DM.02G012480

MapMan bin: Lipid metabolism > phytosterol metabolism > plant sterol pathway > sterol delta24 reductase *(DWF1)
Identifier: 5.4.1.8
Parent bin: Lipid metabolism > phytosterol metabolism > plant sterol pathway
